# Phytohormone action > gibberellin > modification and degradation

Organism: Brassica rapa
Source: MapMan bin assignment (PLAZA 5.0)

Phytohormone action > gibberellin > modification and degradation > gibberellin modification enzyme (ELA) (1):
- BraA06t26494Z

Phytohormone action > gibberellin > modification and degradation > SAM-dependent carboxyl methyltransferase (GAMT) (3):
- BraA01t01718Z
- BraA03t10662Z
- BraA08t34032Z

Phytohormone action > gibberellin > modification and degradation > gibberellin-A12 hydration enzyme (GAS2) (2):
- BraA05t19872Z
- BraA04t18293Z

Phytohormone action > gibberellin > modification and degradation > gibberellin 2-oxidase (Ga2-Ox) (12):
BraA02t07224Z BraA03t11173Z BraA04t18151Z BraA05t20059Z BraA05t21033Z BraA07t28802Z BraA07t31881Z BraA07t31882Z BraA08t34429Z BraA08t35665Z BraA09t39170Z BraA10t42396Z

Identifier: 11.6.3
Parent bin: Phytohormone action > gibberellin
Child terms with annotated genes: Phytohormone action > gibberellin > modification and degradation > gibberellin modification enzyme (ELA) (1); Phytohormone action > gibberellin > modification and degradation > SAM-dependent carboxyl methyltransferase (GAMT) (3); Phytohormone action > gibberellin > modification and degradation > gibberellin-A12 hydration enzyme (GAS2) (2); Phytohormone action > gibberellin > modification and degradation > gibberellin 2-oxidase (Ga2-Ox) (12)
